IMP biosynthesis via de novo pathway in Stenomitos frigidus ULC18

Class: Purine metabolism. Proteins placed by automatic annotation (unreviewed entries).

Sub-pathway: IMP from 5-formamido-1-(5-phospho-D-ribosyl)imidazole-4-carboxamide
Step 1 of 1: IMP cyclohydrolase (EC 3.5.4.10); phosphoribosylaminoimidazolecarboxamide formyltransferase (EC 2.1.2.3). Genes: purH (C7B82_03520, A0A2T1ELE3)
  IMP + H2O = 5-formamido-1-(5-phospho-D-ribosyl)imidazole-4-carboxamide [RHEA:18445]
  (6R)-10-formyltetrahydrofolate + 5-amino-1-(5-phospho-beta-D-ribosyl)imidazole-4-carboxamide = 5-formamido-1-(5-phospho-D-ribosyl)imidazole-4-carboxamide + (6S)-5,6,7,8-tetrahydrofolate [RHEA:22192]

Sub-pathway: N(1)-(5-phospho-D-ribosyl)glycinamide from 5-phospho-alpha-D-ribose 1-diphosphate
Step 1 of 2: amidophosphoribosyltransferase (EC 2.4.2.14). Genes: purF (C7B82_29515, A0A2T1DTT7)
  5-phospho-beta-D-ribosylamine + L-glutamate + diphosphate = 5-phospho-alpha-D-ribose 1-diphosphate + L-glutamine + H2O [RHEA:14905]
Step 2 of 2: phosphoribosylamine--glycine ligase (EC 6.3.4.13). Genes: purD (C7B82_02605, A0A2T1ENR8)
  5-phospho-beta-D-ribosylamine + glycine + ATP = N(1)-(5-phospho-beta-D-ribosyl)glycinamide + ADP + phosphate + H(+) [RHEA:17453]

Sub-pathway: N(2)-formyl-N(1)-(5-phospho-D-ribosyl)glycinamide from N(1)-(5-phospho-D-ribosyl)glycinamide (10-formyl THF route)
Step 1 of 1: phosphoribosylglycinamide formyltransferase 1 (EC 2.1.2.2). Genes: purN (C7B82_02915, A0A2T1ENW4)
  N(1)-(5-phospho-beta-D-ribosyl)glycinamide + (6R)-10-formyltetrahydrofolate = N(2)-formyl-N(1)-(5-phospho-beta-D-ribosyl)glycinamide + (6S)-5,6,7,8-tetrahydrofolate + H(+) [RHEA:15053]

Sub-pathway: 5-amino-1-(5-phospho-D-ribosyl)imidazole from N(2)-formyl-N(1)-(5-phospho-D-ribosyl)glycinamide
Step 1 of 2: phosphoribosylformylglycinamidine synthase (EC 6.3.5.3). Genes: purL (C7B82_29520, A0A2T1DTW1), purS (C7B82_01315, A0A2T1EQY7)
  N(2)-formyl-N(1)-(5-phospho-beta-D-ribosyl)glycinamide + L-glutamine + ATP + H2O = 2-formamido-N(1)-(5-O-phospho-beta-D-ribosyl)acetamidine + L-glutamate + ADP + phosphate + H(+) [RHEA:17129]
Step 1 of 2: phosphoribosylformylglycinamidine synthase (EC 6.3.5.3); glutaminase (EC 3.5.1.2). Genes: purQ (C7B82_25165, A0A2T1DWN8)
  N(2)-formyl-N(1)-(5-phospho-beta-D-ribosyl)glycinamide + L-glutamine + ATP + H2O = 2-formamido-N(1)-(5-O-phospho-beta-D-ribosyl)acetamidine + L-glutamate + ADP + phosphate + H(+) [RHEA:17129]
  L-glutamine + H2O = L-glutamate + NH4(+) [RHEA:15889]
Step 2 of 2: phosphoribosylformylglycinamidine cyclo-ligase (EC 6.3.3.1). Genes: purM (C7B82_22345, A0A2T1DZ78)
  2-formamido-N(1)-(5-O-phospho-beta-D-ribosyl)acetamidine + ATP = 5-amino-1-(5-phospho-beta-D-ribosyl)imidazole + ADP + phosphate + H(+) [RHEA:23032]

Sub-pathway: 5-amino-1-(5-phospho-D-ribosyl)imidazole-4-carboxylate from 5-amino-1-(5-phospho-D-ribosyl)imidazole (N5-CAIR route)
Step 1 of 2: 5-(carboxyamino)imidazole ribonucleotide synthase (EC 6.3.4.18). Genes: purK (C7B82_13245, A0A2T1E6Y3)
  5-amino-1-(5-phospho-beta-D-ribosyl)imidazole + hydrogencarbonate + ATP = 5-carboxyamino-1-(5-phospho-D-ribosyl)imidazole + ADP + phosphate + 2 H(+) [RHEA:19317]
Step 2 of 2: 5-(carboxyamino)imidazole ribonucleotide mutase (EC 5.4.99.18). Genes: purE (C7B82_29435, A0A2T1DTS3)
  5-carboxyamino-1-(5-phospho-D-ribosyl)imidazole + H(+) = 5-amino-1-(5-phospho-D-ribosyl)imidazole-4-carboxylate [RHEA:13193]

Sub-pathway: 5-amino-1-(5-phospho-D-ribosyl)imidazole-4-carboxamide from 5-amino-1-(5-phospho-D-ribosyl)imidazole-4-carboxylate
Step 1 of 2: phosphoribosylaminoimidazolesuccinocarboxamide synthase (EC 6.3.2.6). Genes: purC (C7B82_17980, A0A2T1E2R9)
  5-amino-1-(5-phospho-D-ribosyl)imidazole-4-carboxylate + L-aspartate + ATP = (2S)-2-[5-amino-1-(5-phospho-beta-D-ribosyl)imidazole-4-carboxamido]succinate + ADP + phosphate + 2 H(+) [RHEA:22628]
Step 2 of 2: adenylosuccinate lyase (EC 4.3.2.2). Genes: C7B82_25495 (A0A2T1DW98)
  N(6)-(1,2-dicarboxyethyl)-AMP = fumarate + AMP [RHEA:16853]
  (2S)-2-[5-amino-1-(5-phospho-beta-D-ribosyl)imidazole-4-carboxamido]succinate = 5-amino-1-(5-phospho-beta-D-ribosyl)imidazole-4-carboxamide + fumarate [RHEA:23920]

Sub-pathway: formate from 10-formyl-5,6,7,8-tetrahydrofolate
Step 1 of 1: formyltetrahydrofolate deformylase (EC 3.5.1.10). Genes: purU (C7B82_26175, A0A2T1DVM9)
  (6R)-10-formyltetrahydrofolate + H2O = (6S)-5,6,7,8-tetrahydrofolate + formate + H(+) [RHEA:19833]
